A KEGG organism pathway
Organism: Mycolicibacterium crocinum (Prokaryotes > Bacteria > Actinomycetota > Mycolicibacterium)
Genes are placed on KEGG's reference pathway by orthology. The organism may not use every step.

Reactions
  Propanoyl-CoA <=> Propenoyl-CoA. Propanoyl-CoA + Oxygen <=> Propenoyl-CoA + Hydrogen peroxide (R12356, EC 1.3.3.6). Catalysed by acyl-CoA oxidase: MI149_19935.
  Propenoyl-CoA <=> 3-Hydroxypropionyl-CoA. 3-Hydroxypropionyl-CoA <=> Propenoyl-CoA + H2O (R03045, EC 4.2.1.17). Catalysed by enoyl-CoA hydratase: MI149_06505, MI149_21150, MI149_14185, MI149_09540; 3-hydroxyacyl-CoA dehydrogenase / enoyl-CoA hydratase / 3-hydroxybutyryl-CoA epimerase: MI149_24885.
  3-Oxopropanoate => Acetyl-CoA. 3-Oxopropanoate + CoA + NAD+ <=> Acetyl-CoA + CO2 + NADH + H+ (R00705, EC 1.2.1.18, 1.2.1.27). Catalysed by malonate-semialdehyde dehydrogenase (acetylating) / methylmalonate-semialdehyde dehydrogenase: MI149_16175, MI149_06115.
  3-Oxopropanoate => Acetyl-CoA. 3-Oxopropanoate + CoA + NADP+ <=> Acetyl-CoA + CO2 + NADPH + H+ (R00706, EC 1.2.1.18). Catalysed by malonate-semialdehyde dehydrogenase (acetylating) / methylmalonate-semialdehyde dehydrogenase: MI149_16175, MI149_06115.
  beta-Alanine <=> 3-Oxopropanoate. beta-Alanine + 2-Oxoglutarate <=> 3-Oxopropanoate + L-Glutamate (R00908, EC 2.6.1.19, 2.6.1.55). Catalysed by 4-aminobutyrate aminotransferase / (S)-3-amino-2-methylpropionate transaminase / 5-aminovalerate transaminase: gabT (MI149_13260); taurine---2-oxoglutarate transaminase: MI149_16180.
  beta-Alanine => Pantothenate. ATP + (R)-Pantoate + beta-Alanine <=> AMP + Diphosphate + Pantothenate (R02473, EC 6.3.2.1). Catalysed by pantoate--beta-alanine ligase: panC (MI149_26565).
  L-Aspartate => beta-Alanine. L-Aspartate <=> beta-Alanine + CO2 (R00489, EC 4.1.1.11, 4.1.1.15). Catalysed by aspartate 1-decarboxylase: MI149_26560; glutamate decarboxylase: MI149_07195.
  3-Aminopropanal => beta-Alanine. 3-Aminopropanal + NAD+ + H2O <=> beta-Alanine + NADH + H+ (R00904, EC 1.2.1.3). Catalysed by aldehyde dehydrogenase (NAD+): MI149_15460, MI149_16915, MI149_17410, MI149_19345, MI149_21760, MI149_22020, MI149_23730, MI149_25050, MI149_25725, MI149_01480, MI149_02045.
  4-Aminobutyraldehyde => 4-Aminobutanoate. 4-Aminobutyraldehyde + NAD+ + H2O <=> 4-Aminobutanoate + NADH + H+ (R02549, EC 1.2.1.3). Catalysed by aldehyde dehydrogenase (NAD+): MI149_15460, MI149_16915, MI149_17410, MI149_19345, MI149_21760, MI149_22020, MI149_23730, MI149_25050, MI149_25725, MI149_01480, MI149_02045.
  1,3-Diaminopropane => 3-Aminopropanal. 1,3-Diaminopropane + Oxygen + H2O <=> 3-Aminopropanal + Ammonia + Hydrogen peroxide (R03139, EC 1.4.3.21). Catalysed by primary-amine oxidase: MI149_11430.

Compounds on the reference map, across all species
Acetyl-CoA; L-Aspartate; Malonyl-CoA; beta-Alanine; Propanoyl-CoA; Uracil; L-Histidine; 3-Oxopropanoate; Spermidine; 4-Aminobutanoate; Malonate; Carnosine; 5,6-Dihydrouracil; 4-Aminobutyraldehyde; Spermine; Propynoate; Pantothenate; Propenoyl-CoA; 1,3-Diaminopropane; 3-Hydroxypropanoate; N-Acetyl-beta-alanine; beta-Alanyl-N(pi)-methyl-L-histidine; beta-Alanyl-CoA; 3-Ureidopropionate; D-4'-Phosphopantothenate; Quinolinate; beta-Alanyl-L-arginine; beta-Alanyl-L-lysine; 3-Aminopropanal; 3-Hydroxypropionyl-CoA; beta-Nitropropanoate; 3-Aminopropiononitrile

The pathway described above: beta-Alanine metabolism - Mycolicibacterium crocinum
KEGG pathway mcro00410
Class: Metabolism > Metabolism of other amino acids

Related pathways
  Fatty acid biosynthesis; Pyrimidine metabolism; Alanine, aspartate and glutamate metabolism; Arginine and proline metabolism; Cyanoamino acid metabolism; Propanoate metabolism; Pantothenate and CoA biosynthesis
